A KEGG organism pathway
Organism: Desulfoferula mesophila (Prokaryotes > Bacteria > Thermodesulfobacteriota > Desulfoferula)
The steps and any description are KEGG's general ones. This genome's genes are matched to them by orthology.

Reaction sequence 1 (genes listed for only part of it)
1. Pyruvate => (R)-2-Methylmalate. Reaction R07399. No gene is listed for this step.
2. (R)-2-Methylmalate <=> 2-Methylmaleate. (R)-2-Methylmalate <=> 2-Methylmaleate + H2O (R03896, EC 4.2.1.35). Catalysed by 3-isopropylmalate/(R)-2-methylmalate dehydratase large subunit: leuC (FAK_33210), leuC (FAK_41710); 3-isopropylmalate/(R)-2-methylmalate dehydratase small subunit: leuD (FAK_33220), leuD (FAK_41720).
3. 2-Methylmaleate <=> D-erythro-3-Methylmalate. 2-Methylmaleate + H2O <=> D-erythro-3-Methylmalate (R03898, EC 4.2.1.35). Catalysed by 3-isopropylmalate/(R)-2-methylmalate dehydratase large subunit: leuC; 3-isopropylmalate/(R)-2-methylmalate dehydratase small subunit: leuD.
4. D-erythro-3-Methylmalate <=> 2-Oxobutanoate. 2-Oxobutanoate + CO2 + NADH + H+ <=> D-erythro-3-Methylmalate + NAD+ (R00994, EC 1.1.1.85). Catalysed by 3-isopropylmalate dehydrogenase: FAK_41730.

Further reactions
* Pyruvate => (S)-2-Acetolactate. (S)-2-Acetolactate + CO2 <=> 2 Pyruvate (R00226, EC 2.2.1.6). Catalysed by acetolactate synthase I/II/III large subunit: FAK_08300, ilvB (FAK_26770), FAK_39980, FAK_40050, FAK_40060, ilvB (FAK_41680); acetolactate synthase I/III small subunit: FAK_41690.
* (S)-2-Acetolactate => (R)-Acetoin. (S)-2-Acetolactate <=> (R)-Acetoin + CO2 (R02948, EC 4.1.1.5). Catalysed by acetolactate decarboxylase: alsD (FAK_41740).
* Itaconate <=> Itaconyl-CoA. ATP + Itaconate + CoA <=> ADP + Orthophosphate + Itaconyl-CoA (R02404, EC 6.2.1.5). Catalysed by succinyl-CoA synthetase alpha subunit: sucD (FAK_05820), FAK_18240, FAK_21930; succinyl-CoA synthetase beta subunit: sucC (FAK_05830), FAK_18230, FAK_21940.
* Itaconyl-CoA <=> Itaconate. Succinyl-CoA + Itaconate <=> Succinate + Itaconyl-CoA (R02407, EC 2.8.3.-). Catalysed by itaconate CoA-transferase: FAK_40950.

This pathway is C5-Branched dibasic acid metabolism - Desulfoferula mesophila.
KEGG pathway dmp00660
Class: Metabolism > Carbohydrate metabolism
